Adenosylcobalamin biosynthesis in Lacibacter cauensis

Class: Cofactor biosynthesis. Proteins placed by automatic annotation (unreviewed entries).

Sub-pathway: adenosylcobalamin from cob(II)yrinate a,c-diamide
Step 2 of 7: corrinoid adenosyltransferase (EC 2.5.1.17). Genes: IQ13_3848 (A0A562SFB0)
  2 cob(II)alamin + reduced [electron-transfer flavoprotein] + 2 ATP = 2 adenosylcob(III)alamin + 2 triphosphate + oxidized [electron-transfer flavoprotein] + 3 H(+) [RHEA:28671]
  2 cob(II)yrinate a,c diamide + reduced [electron-transfer flavoprotein] + 2 ATP = 2 adenosylcob(III)yrinate a,c-diamide + 2 triphosphate + oxidized [electron-transfer flavoprotein] + 3 H(+) [RHEA:11528]
Step 7 of 7: adenosylcobinamide-GDP ribazoletransferase (EC 2.7.8.26). Genes: cobS (IQ13_1504, A0A562SQ93)
  alpha-ribazole + adenosylcob(III)inamide-GDP = adenosylcob(III)alamin + GMP + H(+) [RHEA:16049]
  alpha-ribazole 5'-phosphate + adenosylcob(III)inamide-GDP = adenosylcob(III)alamin 5'-phosphate + GMP + H(+) [RHEA:23560]
